Organism: Xenopus tropicalis

Inferred computationally, by protein orthology, from the curated human pathway; names of forms and residue numbers follow that pathway's proteins.

Steps:

1. p-S363,S380,T573 RS6K translocates to the nucleus
Reaction: p-S221,T359.S363,S380,T573,T732-RSK [cytosol] → p-S221,T359,S363,S380,T573,T732-RSK [nucleoplasm]
Where:
  p-S221,T359.S363,S380,T573,T732-RSK = any of p-S218,T356,S360,S377,T570,T730-RPS6KA2 (rps6ka2), p-S221,T459,S363,S380,T573,S732-RPS6KA1 (rps6ka1), p-S227,T365,S369,S386,T577,T737-RPS6KA3 (rps6ka3), p-S232,T368,S372,S389,T581,S742-RPS6KA6 (rps6ka6)
  p-S218,T356,S360,S377,T570,T730-RPS6KA2 (rps6ka2): with O-phospho-L-serine at 218, O-phospho-L-threonine at 356, O-phospho-L-serine at 360, O-phospho-L-serine at 377, O-phospho-L-threonine at 570, O-phospho-L-threonine at 730
  p-S221,T459,S363,S380,T573,S732-RPS6KA1 (rps6ka1): with O-phospho-L-serine at 221, O-phospho-L-threonine at 359, O-phospho-L-serine at 363, O-phospho-L-serine at 380, O-phospho-L-threonine at 573, O-phospho-L-serine at 732
  p-S227,T365,S369,S386,T577,T737-RPS6KA3 (rps6ka3): with O-phospho-L-serine at 227, O-phospho-L-threonine at 365, O-phospho-L-serine at 369, O-phospho-L-serine at 386, O-phospho-L-threonine at 577, O-phospho-L-threonine at 737
  p-S232,T368,S372,S389,T581,S742-RPS6KA6 (rps6ka6): with O-phospho-L-serine at 232, O-phospho-L-threonine at 368, O-phospho-L-serine at 372, O-phospho-L-serine at 389, O-phospho-L-threonine at 581, O-phospho-L-serine at 742
  p-S221,T359,S363,S380,T573,T732-RSK = any of p-4S,T359,T573-RPS6KA1 (rps6ka1), p-S218,T356,S360,S377,T570,T730-RPS6KA2 (rps6ka2), p-S227,T365,S369,S386,T577,T737-RPS6KA3 (rps6ka3), p-S232,T368,S372,S389,T581,S742-RPS6KA6 (rps6ka6)
  p-4S,T359,T573-RPS6KA1 (rps6ka1): with O-phospho-L-serine at 221, O-phospho-L-serine at 363, O-phospho-L-serine at 380, O-phospho-L-serine at 732, O-phospho-L-threonine at 359, O-phospho-L-threonine at 573
References, PMID: 1545823, 11585927, 12134156, 18813292, 9915826

Participating genes (4): rps6ka1, rps6ka2, rps6ka3, rps6ka6

Name of the pathway: RSK activation
Reactome R-XTR-444257

Parent pathway: CREB1 phosphorylation through NMDA receptor-mediated activation of RAS signaling

References, PMID: 15632195, 12393804, 18813292